Bordetella holmesii H572

Carbohydrate-active enzymes of this genome, by CAZy family (locus or protein name [GenBank protein]).
Taxonomy ID: 35814
Lineage: cellular organisms; Bacteria; Pseudomonadati; Pseudomonadota; Betaproteobacteria; Burkholderiales; Alcaligenaceae; Bordetella
Glycoside Hydrolases (GH) in 12 proteins; GlycosylTransferases (GT) in 33 proteins; Carbohydrate Esterases (CE) in 1 proteins; Carbohydrate-Binding Modules (CBM) in 3 proteins

GH3
  FYA74_07320 (NagZ) [QGD91510.1]
GH23
  FYA74_17700 [QGD93580.1]
  FYA74_07610 [QGD91555.1]
GH23+CBM50+CBM50
  FYA74_03175 [QGD90871.1]
GH31
  FYA74_15060 [QGD92704.1]
GH102
  FYA74_01630 [QGD90609.1]
GH103
  FYA74_05120 (MltB) [QGD91166.1]
  FYA74_04940 [QGD91134.1]
GH105
  FYA74_01310 [QGD90557.1]
GHnc
  FYA74_15710 [QGD92800.1]
  FYA74_09560 (MltG) [QGD91850.1]
  FYA74_02020 [QGD90677.1]
GT2
  FYA74_10370 (fragment) [QGD93439.1]
  FYA74_13620 [QGD92480.1]
  FYA74_03265 [QGD90883.1]
  FYA74_05445 [QGD91220.1]
GT4
  FYA74_18120 [QGD93205.1]
  FYA74_12780 [QGD92352.1]
  FYA74_10345 [QGD91979.1]
  FYA74_14250 [QGD92584.1]
  FYA74_17775 [QGD93142.1]
  FYA74_14235 [QGD92582.1]
  FYA74_14230 [QGD92581.1]
  FYA74_05435 [QGD91218.1]
  FYA74_01130 [QGD90531.1]
  FYA74_05450 [QGD91221.1]
  FYA74_00475 (fragment) [QGD90421.1]
  FYA74_05460 [QGD91223.1]
GT9
  FYA74_17955 (WaaC) [QGD93176.1]
  FYA74_05475 [QGD91226.1]
GT19
  FYA74_09690 (LpxB) [QGD91871.1]
GT28
  FYA74_03605 (MurG) [QGD90931.1]
GT30
  FYA74_17950 [QGD93175.1]
GT51
  FYA74_00400 [QGD90408.1]
  FYA74_06505 [QGD91379.1]
  FYA74_06195 (PbpC) [QGD91331.1]
  FYA74_02705 (MtgA) [QGD90795.1]
GT104
  FYA74_15730 (EarP) [QGD92803.1]
GT107+GT107
  FYA74_15005 (fragment) [QGD93535.1]
GT119
  FYA74_01955 (RodA) [QGD90666.1]
  FYA74_03600 (FtsW) [QGD90930.1]
GT121
  FYA74_13030 [QGD92394.1]
  FYA74_17980 [QGD93181.1]
  FYA74_11555 (fragment) [QGD92174.1]
GTnc
  FYA74_11570 [QGD92175.1]
CE11
  FYA74_03635 [QGD90937.1]
CBM50
  FYA74_10710 [QGD93446.1]
  FYA74_06815 [QGD91424.1]